Regulon: LOC107416584 targets
Species: Ziziphus jujuba
Database: PlantRegMap
Product: transcription factor JUNGBRUNNEN 1
Method: promoter scan with the factor's binding motif, no further support

Genes with the motif in their promoter (554):
LOC107403304 LOC107403349 LOC107403451 LOC107403496 LOC107403536 LOC107403565 LOC107403691 LOC107403944 LOC107404050 LOC107404062 LOC107404063 LOC107404097 LOC107404115 LOC107404432 LOC107404480 LOC107404490 LOC107404647 LOC107404697 LOC107404716 LOC107404887 LOC107405257 LOC107405398 LOC107405604 LOC107405920 LOC107405948
LOC107406080 LOC107406253 LOC107406257 LOC107406283 LOC107406302 LOC107406320 LOC107406525 LOC107406615 LOC107406627 LOC107406701 LOC107406813 LOC107407112 LOC107407123 LOC107407162 LOC107407245 LOC107407246 LOC107407247 LOC107407251 LOC107407425 LOC107407441 LOC107407496 LOC107407501 LOC107407527 LOC107407532 LOC107407533
LOC107407546 LOC107407549 LOC107407596 LOC107407597 LOC107407620 LOC107407624 LOC107407635 LOC107407645 LOC107407742 LOC107407761 LOC107407828 LOC107407833 LOC107407857 LOC107407858 LOC107407902 LOC107407903 LOC107407918 LOC107407919 LOC107407936 LOC107407953 LOC107407971 LOC107407972 LOC107408022 LOC107408032 LOC107408033
LOC107408039 LOC107408040 LOC107408045 LOC107408049 LOC107408061 LOC107408073 LOC107408080 LOC107408081 LOC107408085 LOC107408113 LOC107408114 LOC107408126 LOC107408127 LOC107408139 LOC107408140 LOC107408141 LOC107408164 LOC107408184 LOC107408206 LOC107408208 LOC107408209 LOC107408226 LOC107408228 LOC107408236 LOC107408259
LOC107408260 LOC107408261 LOC107408263 LOC107408266 LOC107408267 LOC107408272 LOC107408273 LOC107408276 LOC107408277 LOC107408318 LOC107408319 LOC107408321 LOC107408338 LOC107408353 LOC107408368 LOC107408369 LOC107408383 LOC107408385 LOC107408388 LOC107408389 LOC107408390 LOC107408391 LOC107408396 LOC107408405 LOC107408410
LOC107408415 LOC107408420 LOC107408430 LOC107408438 LOC107408458 LOC107408471 LOC107408472 LOC107408481 LOC107408499 LOC107408551 LOC107408572 LOC107408573 LOC107408588 LOC107408632 LOC107408639 LOC107408662 LOC107408668 LOC107408669 LOC107408679 LOC107408680 LOC107408683 LOC107408699 LOC107408702 LOC107408704 LOC107408710
LOC107408714 LOC107408719 LOC107408725 LOC107408754 LOC107408799 LOC107408826 LOC107408829 LOC107408830 LOC107408842 LOC107408854 LOC107408888 LOC107408893 LOC107408900 LOC107408901 LOC107408918 LOC107408972 LOC107408973 LOC107408978 LOC107408979 LOC107408985 LOC107409027 LOC107409050 LOC107409094 LOC107409102 LOC107409111
LOC107409114 LOC107409139 LOC107409150 LOC107409170 LOC107409187 LOC107409198 LOC107409206 LOC107409222 LOC107409228 LOC107409243 LOC107409248 LOC107409260 LOC107409294 LOC107409314 LOC107409317 LOC107409340 LOC107409356 LOC107409366 LOC107409369 LOC107409382 LOC107409387 LOC107409390 LOC107409397 LOC107409399 LOC107409421
LOC107409427 LOC107409449 LOC107409453 LOC107409455 LOC107409458 LOC107409460 LOC107409464 LOC107409486 LOC107409498 LOC107409501 LOC107409506 LOC107409515 LOC107409557 LOC107409569 LOC107409583 LOC107409616 LOC107409647 LOC107409654 LOC107409664 LOC107409670 LOC107409672 LOC107409674 LOC107409675 LOC107409677 LOC107409698
LOC107409719 LOC107409725 LOC107409830 LOC107410009 LOC107410020 LOC107410222 LOC107410323 LOC107410347 LOC107410361 LOC107410420 LOC107410506 LOC107410516 LOC107410517 LOC107410632 LOC107410665 LOC107410724 LOC107410855 LOC107410922 LOC107410949 LOC107411425 LOC107411448 LOC107411479 LOC107411543 LOC107411569 LOC107411800
LOC107411879 LOC107411946 LOC107411998 LOC107412022 LOC107412088 LOC107412264 LOC107412360 LOC107412368 LOC107412751 LOC107412783 LOC107412786 LOC107412913 LOC107412914 LOC107412934 LOC107413026 LOC107413085 LOC107413330 LOC107413342 LOC107413384 LOC107413516 LOC107413534 LOC107413584 LOC107413604 LOC107413921 LOC107413989
LOC107414009 LOC107414091 LOC107414174 LOC107414237 LOC107414279 LOC107414299 LOC107414396 LOC107414543 LOC107414568 LOC107414629 LOC107414775 LOC107414958 LOC107414974 LOC107415038 LOC107415047 LOC107415173 LOC107415233 LOC107415348 LOC107415360 LOC107415391 LOC107415400 LOC107415573 LOC107415604 LOC107415790 LOC107415818
LOC107415827 LOC107415869 LOC107415883 LOC107415941 LOC107416034 LOC107416113 LOC107416302 LOC107416304 LOC107416386 LOC107416576 LOC107416627 LOC107416636 LOC107416811 LOC107416832 LOC107416882 LOC107416907 LOC107417335 LOC107417386 LOC107417490 LOC107417549 LOC107417780 LOC107417950 LOC107418018 LOC107418267 LOC107418294
LOC107418388 LOC107418420 LOC107418446 LOC107418512 LOC107418720 LOC107418850 LOC107419043 LOC107419216 LOC107419303 LOC107419460 LOC107419609 LOC107419698 LOC107419758 LOC107419926 LOC107419931 LOC107419940 LOC107419953 LOC107419964 LOC107420000 LOC107420048 LOC107420063 LOC107420123 LOC107420124 LOC107420133 LOC107420146
LOC107420157 LOC107420257 LOC107420287 LOC107420389 LOC107420424 LOC107420490 LOC107420513 LOC107420607 LOC107420668 LOC107420742 LOC107420866 LOC107421042 LOC107421052 LOC107421068 LOC107421200 LOC107421201 LOC107421241 LOC107421315 LOC107421458 LOC107421487 LOC107421493 LOC107421551 LOC107421623 LOC107421711 LOC107421755
LOC107422145 LOC107422299 LOC107422372 LOC107422483 LOC107422574 LOC107422662 LOC107422682 LOC107422713 LOC107422732 LOC107422884 LOC107423186 LOC107423392 LOC107423554 LOC107423566 LOC107423595 LOC107423643 LOC107423682 LOC107423766 LOC107423916 LOC107424167 LOC107424171 LOC107424204 LOC107424395 LOC107424397 LOC107424445
LOC107424777 LOC107424858 LOC107424945 LOC107425045 LOC107425059 LOC107425159 LOC107425385 LOC107425393 LOC107425711 LOC107426029 LOC107426064 LOC107426074 LOC107426143 LOC107426146 LOC107426270 LOC107426370 LOC107426406 LOC107426453 LOC107426549 LOC107426575 LOC107426773 LOC107426783 LOC107426880 LOC107426919 LOC107426939
LOC107426952 LOC107426988 LOC107427087 LOC107427212 LOC107427241 LOC107427317 LOC107427497 LOC107427549 LOC107427578 LOC107427602 LOC107427712 LOC107427889 LOC107428024 LOC107428075 LOC107428195 LOC107428258 LOC107428361 LOC107428472 LOC107428507 LOC107428519 LOC107428524 LOC107428597 LOC107428617 LOC107428718 LOC107428741
LOC107428968 LOC107429017 LOC107429033 LOC107429273 LOC107429459 LOC107429534 LOC107429627 LOC107429699 LOC107429709 LOC107429825 LOC107429887 LOC107429966 LOC107429971 LOC107430102 LOC107430143 LOC107430569 LOC107430621 LOC107430624 LOC107430757 LOC107430766 LOC107430778 LOC107430899 LOC107430964 LOC107430970 LOC107431072
LOC107431216 LOC107431250 LOC107431417 LOC107431437 LOC107431477 LOC107431532 LOC107431598 LOC107431672 LOC107431714 LOC107431780 LOC107431794 LOC107431885 LOC107431954 LOC107431972 LOC107431982 LOC107431984 LOC107432032 LOC107432049 LOC107432061 LOC107432087 LOC107432101 LOC107432144 LOC107432219 LOC107432227 LOC107432301
LOC107432392 LOC107432396 LOC107432461 LOC107432555 LOC107432557 LOC107432592 LOC107432825 LOC107433136 LOC107433159 LOC107433276 LOC107433321 LOC107433322 LOC107433599 LOC107433657 LOC107433685 LOC107433815 LOC107433816 LOC107433887 LOC107433942 LOC107433958 LOC107434228 LOC107434315 LOC107434361 LOC107434440 LOC107434495
LOC107434499 LOC107434500 LOC107434502 LOC107434503 LOC107434573 LOC107434618 LOC107434682 LOC107434735 LOC107434997 LOC107435022 LOC107435277 LOC107435279 LOC107435285 LOC107435436 LOC107435537 LOC107435539 LOC107435573 LOC107435657 LOC107435696 LOC107435781 LOC107435955 LOC107435957 TRNAA-CGC TRNAE-CUC TRNAF-GAA
TRNAP-CGG TRNAP-UGG TRNAR-ACG TRNAT-GGU
